Frankia_sp._Ccl3_SEED_model (yw595/SEED): Branched-Chain Amino Acid Biosynthesis
Organism: Frankia sp.
15 reactions and 11 genes.

1. L-Valine:NAD+ oxidoreductase(deaminating), EC 1.4.1.9
   H2O + NAD + L-Valine <-> NADH + NH3 + H+ + 3-Methyl-2-oxobutanoate  (cytosol)
   Genes: peg.96

2. 3-Carboxy-3-hydroxy-4-methylpentanoate 3-methyl-2-oxobutanoate-lyase, EC 4.1.3.12
   H2O + Acetyl-CoA + 3-Methyl-2-oxobutanoate -> CoA + H+ + 2-Isopropylmalate  (cytosol)
   Genes: (peg.3585) or (peg.3592)

3. 2-Isopropylmalate hydro-lyase, EC 4.2.1.33
   2-Isopropylmalate <-> H2O + 2-Isopropylmaleate  (cytosol)
   Genes: peg.3577 and peg.3578

4. 3-Isopropylmalate hydro-lyase, EC 4.2.1.33
   3-Isopropylmalate <-> H2O + 2-Isopropylmaleate  (cytosol)
   Genes: peg.3577 and peg.3578

5. 3-Isopropylmalate:NAD+ oxidoreductase, EC 1.1.1.85
   NAD + 3-Isopropylmalate <-> NADH + H+ + 2-isopropyl-3-oxosuccinate  (cytosol)
   Genes: peg.3589

6. L-Isoleucine:NAD+ oxidoreductase(deaminating), EC 1.4.1.9
   H2O + NAD + L-Isoleucine <-> NADH + NH3 + H+ + 3MOP  (cytosol)
   Genes: peg.96

7. (R)-2,3-Dihydroxy-3-methylpentanoate:NADP+ oxidoreductase, EC 1.1.1.86
   NADP + 2,3-Dihydroxy-3-methylvalerate <-> NADPH + H+ + (R)-3-Hydroxy-3-methyl-2-oxopentanoate  (cytosol)
   Genes: peg.3595

8. (S)-2-Aceto-2-hydroxybutanoate:NADP+ oxidoreductase (isomerizing), EC 1.1.1.86
   2-Aceto-2-hydroxybutanoate <-> (R)-3-Hydroxy-3-methyl-2-oxopentanoate  (cytosol)
   Genes: peg.3595

9. 2-Acetolactate methylmutase, EC 5.4.99.3
   ALCTT <-> 2-Oxo-3-hydroxyisovalerate  (cytosol)
   Genes: peg.3595

10. (R)-2,3-Dihydroxy-3-methylbutanoate:NADP+ oxidoreductase, EC 1.1.1.86
   NADP + 2,3-Dihydroxy-isovalerate <-> NADPH + H+ + 2-Oxo-3-hydroxyisovalerate  (cytosol)
   Genes: peg.3595

11. L-threonine ammonia-lyase, EC 4.3.1.19
   L-Threonine -> NH3 + 2-Oxobutyrate  (cytosol)
   Genes: peg.635

12. (S)-2-Aceto-2-hydroxybutanoate pyruvate-lyase (carboxylating), EC 2.2.1.6
   2-Oxobutyrate + 2-Hydroxyethyl-ThPP <-> TPP + 2-Aceto-2-hydroxybutanoate  (cytosol)
   Genes: peg.3596 and peg.3597

13. 2-Acetolactate pyruvate-lyase (carboxylating), EC 2.2.1.6
   TPP + ALCTT <-> Pyruvate + 2-Hydroxyethyl-ThPP  (cytosol)
   Genes: peg.3596 and peg.3597

14. 2,3-Dihydroxy-3-methylbutanoate hydro-lyase, EC 4.2.1.9
   2,3-Dihydroxy-isovalerate -> H2O + 3-Methyl-2-oxobutanoate  (cytosol)
   Genes: peg.4466

15. (R)-2,3-Dihydroxy-3-methylpentanoate hydro-lyase, EC 4.2.1.9
   2,3-Dihydroxy-3-methylvalerate -> H2O + 3MOP  (cytosol)
   Genes: peg.4466

Genes: peg.96, peg.3596, peg.3597, peg.3577, peg.3578, peg.3589, peg.3585, peg.3592, peg.3595, peg.635, peg.4466